Organism: Didymodactylos carnosus. Proteins placed by automatic annotation (unreviewed entries).

Sub-pathway: protein N(6)-(lipoyl)lysine from octanoyl-[acyl-carrier-protein]
Step 2 of 2: lipoyl synthase (EC 2.8.1.8). Genes: GPM918_LOCUS29535 (A0A815F7M0)
  [[Fe-S] cluster scaffold protein carrying a second [4Fe-4S](2+) cluster] + N(6)-octanoyl-L-lysyl-[protein] + 2 oxidized [2Fe-2S]-[ferredoxin] + 2 S-adenosyl-L-methionine + 4 H(+) = [[Fe-S] cluster scaffold protein] + N(6)-[(R)-dihydrolipoyl]-L-lysyl-[protein] + 4 Fe(3+) + 2 hydrogen sulfide + 2 5'-deoxyadenosine + 2 L-methionine + 2 reduced [2Fe-2S]-[ferredoxin] [RHEA:16585]

Pathway: protein lipoylation via endogenous pathway (protein modification) in Didymodactylos carnosus.
